One subsystem of EMBL GEMs Cyclobacterium marinum DSM 745, a genome-scale metabolic model of Cyclobacterium marinum DSM 745: 85 reactions and 84 genes.
The model file names no subsystems; reactions are grouped by the subsystem or pathway that their identifiers have in BiGG, VMH, KEGG or MetaCyc, so a group may be only a fragment of its pathway.

reaction | equation | compartment | EC | gene rule | PMID
2-dehydro-D-gluconate reductase (NADH) | H+ + Nicotinamide adenine dinucleotide - reduced + 2-Dehydro-D-gluconate → D-Gluconate + Nicotinamide adenine dinucleotide | cytosol | - | WP_014018903.1 | -
5-dehydro-D-gluconate reductase | 5-Dehydro-D-gluconate + H+ + Nicotinamide adenine dinucleotide phosphate - reduced ⇌ D-Gluconate + Nicotinamide adenine dinucleotide phosphate | cytosol | 1.1.1.69 | WP_014022891.1 | -
2-dehydro-D-gluconate reductase (NADPH) | H+ + Nicotinamide adenine dinucleotide phosphate - reduced + 2-Dehydro-D-gluconate → D-Gluconate + Nicotinamide adenine dinucleotide phosphate | cytosol | 1.1.1.215 | WP_014018903.1 | -
2hh24dd hydratase | H2O + 2-Hydroxyhepta-2-4-dienedioate → 2,4-Dihydroxyhept-2-enedioate | cytosol | - | WP_014021870.1 | -
2,4-dihydroxyhept-2-ene-1,7-dioic acid aldolase | 2,4-Dihydroxyhept-2-enedioate → Pyruvate + Succinic semialdehyde | cytosol | 4.1.2.52 | WP_014022117.1 | -
2-dehydro-3-deoxy-6-phosphogalactonate aldolase | 2-Dehydro-3-deoxy-D-galactonate 6-phosphate ⇌ Glyceraldehyde 3-phosphate + Pyruvate | cytosol | 4.1.2.55 | - | -
Tagatose-bisphosphate aldolase | D-Tagatose 1,6-biphosphate ⇌ Dihydroxyacetone phosphate + Glyceraldehyde 3-phosphate | cytosol | 4.1.2.40 | - | -
Alkaline phosphatase | Dihydroxyacetone phosphate + H2O → Dihydroxyacetone + Phosphate | cytosol | 3.1.3.2 | WP_014021803.1 | -
Glycerol-3-phosphate dehydrogenase (NADP) | Glycerol 3-phosphate + Nicotinamide adenine dinucleotide phosphate ⇌ Dihydroxyacetone phosphate + H+ + Nicotinamide adenine dinucleotide phosphate - reduced | cytosol | 1.1.1.94 | WP_041935142.1 | -
Rhamnulose-1-phosphate aldolase | L-Rhamnulose 1-phosphate ⇌ Dihydroxyacetone phosphate + L-Lactaldehyde | cytosol | 4.1.2.19 | WP_014019659.1 | -
Lactaldehyde dehydrogenase | H2O + L-Lactaldehyde + Nicotinamide adenine dinucleotide → 2 H+ + L-Lactate + Nicotinamide adenine dinucleotide - reduced | cytosol | 1.2.1.22 | WP_014021920.1 or WP_014022099.1 | -
Lacaldehyde reductase (S-propane-1,2-diol forming) | H+ + L-Lactaldehyde + Nicotinamide adenine dinucleotide - reduced ⇌ (S)-Propane-1,2-diol + Nicotinamide adenine dinucleotide | cytosol | 1.1.1.77 | WP_014022406.1 or WP_041934523.1 | -
Arabinose-5-phosphate isomerase | D-Ribulose 5-phosphate ⇌ D-Arabinose 5-phosphate | cytosol | 5.3.1.13 | WP_014020825.1 | -
N-acetylmuramate 6-phosphate hydrolase | N-acetylmuramate 6-phosphate + H2O → N-Acetyl-D-glucosamine 6-phosphate + D-Lactate | cytosol | 4.2.1.126 | WP_014020827.1 | -
N-acetylglucosamine-6-phosphate deacetylase | N-Acetyl-D-glucosamine 6-phosphate + H2O → Acetate + D-Glucosamine 6-phosphate | cytosol | 3.5.1.25 | WP_014018541.1 | -
Glucosamine-6-phosphate deaminase | D-Glucosamine 6-phosphate + H2O → D-Fructose 6-phosphate + Ammonium | cytosol | 3.5.99.6 | WP_014018429.1 or WP_014019351.1 or WP_014022843.1 | -
Mannose-6-phosphate isomerase | D-Mannose 6-phosphate ⇌ D-Fructose 6-phosphate | cytosol | 5.3.1.8 | WP_014018767.1 | -
N-Acetylneuraminate lyase | N-Acetylneuraminate → N-Acetyl-D-mannosamine + Pyruvate | cytosol | 4.1.3.3 | WP_014020475.1 | -
Alcohol dehydrogenase (methanol) | Methanol + Nicotinamide adenine dinucleotide ⇌ Formaldehyde + H+ + Nicotinamide adenine dinucleotide - reduced | cytosol | 1.1.1.244 | WP_014021067.1 or WP_014022406.1 | -
Alcohol dehydrogenase (glycerol) | D-Glyceraldehyde + H+ + Nicotinamide adenine dinucleotide - reduced ⇌ Glycerol + Nicotinamide adenine dinucleotide | cytosol | 1.1.1.72 | WP_014022099.1 or WP_014022406.1 | -
Glycerol kinase | ATP + Glycerol → ADP + Glycerol 3-phosphate + H+ | cytosol | 2.7.1.30 | WP_014020440.1 | -
Alcohol dehydrogenase (butanol) | Nicotinamide adenine dinucleotide + Butanol ⇌ Butanal + H+ + Nicotinamide adenine dinucleotide - reduced | cytosol | 1.1.1, 1.1.1.- | WP_014022406.1 | -
Aldehyde dehydrogenase (propanal, NADP) | H2O + Nicotinamide adenine dinucleotide phosphate + Propanal → 2 H+ + Nicotinamide adenine dinucleotide phosphate - reduced + Propionate (n-C3:0) | cytosol | - | WP_014021920.1 | -
Acetate-CoA ligase (ADP-forming) | ATP + Coenzyme A + Propionate (n-C3:0) → ADP + Phosphate + Propanoyl-CoA | cytosol | 6.2.1.13 | WP_014019632.1 | -
Pyruvate synthase | 2-Oxobutanoate + Coenzyme A + Ferredoxin (oxidized form 4:2) ⇌ CO2 + H+ + Propanoyl-CoA + Ferredoxin (reduced form 4:2) | cytosol | - | - | -
4-methyl-2-oxopentaoate dehydrogenase (ferredoxin) | 4-Methyl-2-oxopentanoate + Coenzyme A + Ferredoxin (oxidized form 4:2) ⇌ CO2 + H+ + Isovaleryl-CoA + Ferredoxin (reduced form 4:2) | cytosol | - | - | -
3-methyl-2-oxopentanoate dehydrogenase (ferredoxin) | (S)-3-Methyl-2-oxopentanoate + Coenzyme A + Ferredoxin (oxidized form 4:2) ⇌ CO2 + H+ + 2-Methylbutanoyl-CoA + Ferredoxin (reduced form 4:2) | cytosol | - | - | -
3-oxoacid CoA-transferase (Succinyl-CoA: 3-methylbutanoate) | Succinyl-CoA + 3-Methylbutanoic acid ⇌ Succinate + Isovaleryl-CoA | cytosol | - | - | -
Altronate hydrolase | D-Altronate → 2-Dehydro-3-deoxy-D-gluconate + H2O | cytosol | 4.2.1.7 | WP_014021841.1 | -
2-dehydro-3-deoxygluconokinase | 2-Dehydro-3-deoxy-D-gluconate + ATP → 2-Dehydro-3-deoxy-D-gluconate 6-phosphate + ADP + H+ | cytosol | 2.7.1.45 | WP_014022079.1 | -
L-fucose isomerase | D Arabinose ⇌ D-Ribulose | cytosol | 5.3.1.3 | WP_014020217.1 | -
L-arabinose isomerase | L-Arabinose ⇌ L-Ribulose | cytosol | 5.3.1.4 | WP_014021401.1 | -
L-ribulokinase (L-ribulose) | ATP + L-Ribulose → ADP + H+ + L-Ribulose 5-phosphate | cytosol | 2.7.1.16 | WP_014021528.1 | -
L-ribulose-phosphate 4-epimerase | L-Ribulose 5-phosphate ⇌ D-Xylulose 5-phosphate | cytosol | 5.1.3.4 | WP_014021400.1 | -
Arginine deiminase | L-Arginine + H2O → L-Citrulline + Ammonium | cytosol | 3.5.3.6 | WP_014020671.1 | -
3,5-cyclic-nucleotide phosphodiesterase | H2O + Cyclic diguanosine monophosphate → H+ + 5-Phosphoguanylyl(3->5)guanosine | cytosol | - | WP_014018987.1 or WP_014019557.1 or WP_014020589.1 or WP_014022127.1 | -
Cytidine hydrolase | Cytidine + H2O → Cytosine + D-Ribose | cytosol | 3.2.2.8 | WP_014021216.1 | -
Ribokinase | ATP + D-Ribose → ADP + H+ + Alpha-D-Ribose 5-phosphate | cytosol | 2.7.1.15 | WP_014021215.1 | -
Galactonate dehydratase | D-Galactonate → 2-Dehydro-3-deoxy-D-galactonate + H2O | cytosol | 4.2.1.6 | WP_014018958.1 | -
2-dehydro-3-deoxygalactonokinase | 2-Dehydro-3-deoxy-D-galactonate + ATP → 2-Dehydro-3-deoxy-D-galactonate 6-phosphate + ADP + H+ | cytosol | 2.7.1.58 | WP_014022397.1 | -
A-galactosidase (melibiose) | H2O + Melibiose → D-Galactose + D-Glucose | cytosol | 3.2.1.22 | WP_014021426.1 | -
Galactokinase | ATP + D-Galactose ⇌ ADP + Alpha-D-Galactose 1-phosphate + H+ | cytosol | 2.7.1.6 | WP_014019989.1 | -
Xylose isomerase | D-Glucose ⇌ D-Fructose | cytosol | 5.3.1.5 | WP_014023036.1 | -
Hexokinase (D-fructose:ATP) | ATP + D-Fructose → ADP + D-Fructose 6-phosphate + H+ | cytosol | 2.7.1.4 | WP_014018430.1 or WP_014018966.1 | -
Glucarate dehydratase | D-Glucarate → 5-Dehydro-4-deoxy-D-glucarate + H2O | cytosol | 4.2.1.40 | WP_014022121.1 | -
5-dehydro-4-deoxyglucarate aldolase | 5-Dehydro-4-deoxy-D-glucarate → 2-Hydroxy-3-oxopropanoate + Pyruvate | cytosol | 4.1.2.20 | WP_014018123.1 | -
Hydroxypyruvate isomerase | Hydroxypyruvate ⇌ 2-Hydroxy-3-oxopropanoate | cytosol | 5.3.1.22 | WP_014019674.1 | -
Tartronate semialdehyde reductase | 2-Hydroxy-3-oxopropanoate + H+ + Nicotinamide adenine dinucleotide - reduced ⇌ (R)-Glycerate + Nicotinamide adenine dinucleotide | cytosol | 1.1.1.60 | WP_014022120.1 | -
Galactitol-1-phosphate dehydrogenase | Galactitol 1-phosphate + Nicotinamide adenine dinucleotide ⇌ H+ + Nicotinamide adenine dinucleotide - reduced + D-Tagatose 6-phosphate | cytosol | 1.1.1.251, 1.1.1. | WP_014018380.1 or WP_014022091.1 | -
Phosphofructokinase | ATP + D-Tagatose 6-phosphate → ADP + H+ + D-Tagatose 1,6-biphosphate | cytosol | 2.7.1.56 | WP_014021718.1 or WP_014022528.1 | -
Glycine transaminase | L-Glutamate + Glyoxylate → 2-Oxoglutarate + Glycine | cytosol | 2.6.1.44 | WP_014019788.1 | -
Glucuronate isomerase (D-glucuronate) | D-Glucuronate ⇌ D-Fructuronate | cytosol | 5.3.1.12 | WP_014020736.1 | -
Mannonate oxidoreductase | D-Mannonate + Nicotinamide adenine dinucleotide ⇌ D-Fructuronate + H+ + Nicotinamide adenine dinucleotide - reduced | cytosol | 1.1.1.57 | WP_014019595.1 | -
Glucuronate isomerase (D-galacturonate) | D-Galacturonate ⇌ D-Tagaturonate | cytosol | 5.3.1.12 | WP_014020736.1 | -
Tagaturonate reductase | D-Altronate + Nicotinamide adenine dinucleotide ⇌ H+ + Nicotinamide adenine dinucleotide - reduced + D-Tagaturonate | cytosol | 1.1.1.58 | WP_014023035.1 | -
Hexokinase (D-mannose:ATP) | ATP + D-Mannose → ADP + H+ + D-Mannose 6-phosphate | cytosol | 2.7.1.7 | WP_014018430.1 | -
Phosphomannomutase | D-Mannose 1-phosphate ⇌ D-Mannose 6-phosphate | cytosol | 5.4.2.8 | WP_014019157.1 or WP_014022948.1 | -
Hydroxypyruvate reductase (NADH) | H+ + Hydroxypyruvate + Nicotinamide adenine dinucleotide - reduced → (R)-Glycerate + Nicotinamide adenine dinucleotide | cytosol | 1.1.1.81 | WP_014018903.1 or WP_014019092.1 or WP_014019320.1 or WP_014019838.1 | -
Hydroxypyruvate reductase (NADPH) | H+ + Hydroxypyruvate + Nicotinamide adenine dinucleotide phosphate - reduced → (R)-Glycerate + Nicotinamide adenine dinucleotide phosphate | cytosol | 1.1.1.81 | WP_014018903.1 | -
Ketoinositol reductase | Myo-Inositol + Nicotinamide adenine dinucleotide phosphate ⇌ H+ + Nicotinamide adenine dinucleotide phosphate - reduced + 2-Inosose | cytosol | - | WP_014018543.1 or WP_014019431.1 | -
B-galactosidase | H2O + Lactose → D-Galactose + D-Glucose | cytosol | 3.2.1.23 | WP_014022028.1 | -
2-methylcitrate dehydratase | 2-Methylcitrate → Cis-2-Methylaconitate + H2O | cytosol | 4.2.1.79 | - | -
2-methylisocitrate dehydratase | Cis-2-Methylaconitate + H2O ⇌ Methylisocitrate | cytosol | 4.2.1.99 | WP_014018417.1 or WP_014020526.1 | -
Maltodextrin glucosidase (maltoheptaose) | H2O + Maltoheptaose → D-Glucose + Maltohexaose | cytosol | 3.2.1.20 | WP_014021426.1 | -
Maltodextrin glucosidase (maltohexaose) | H2O + Maltohexaose → D-Glucose + Maltopentaose | cytosol | 3.2.1.20 | WP_014021426.1 | -
Maltodextrin glucosidase (maltopentaose) | H2O + Maltopentaose → D-Glucose + Maltotetraose | cytosol | 3.2.1.74 | WP_014021426.1 | -
Maltodextrin glucosidase (maltotetraose) | H2O + Maltotetraose → D-Glucose + Maltotriose | cytosol | - | WP_014021426.1 | -
Maltodextrin glucosidase (maltotriose) | H2O + Maltotriose → D-Glucose + Maltose | cytosol | 3.2.1.20 | WP_014021426.1 | -
D-mannonate hydrolyase | D-Mannonate → 2-Dehydro-3-deoxy-D-gluconate + H2O | cytosol | 4.2.1.8 | WP_014021839.1 or WP_014022618.1 | -
Phosphoglycolate phosphatase | 2-Phosphoglycolate + H2O → Glycolate + Phosphate | cytosol | 3.1.3.18 | WP_014018278.1 or WP_014018382.1 or WP_014019774.1 or WP_052316191.1 | -
Phosphoglucomutase | D-Glucose 1-phosphate ⇌ D-Glucose 6-phosphate | cytosol | 5.4.2.5 | WP_014019191.1 or WP_014020699.1 | -
Alpha,alpha-trehalose-phosphate synthase (UDP-forming) | D-Glucose 6-phosphate + UDPglucose → H+ + Alpha,alpha'-Trehalose 6-phosphate + UDP | cytosol | 2.4.1.15 | WP_014021435.1 | -
Phosphopentomutase 2 (deoxyribose) | 2-Deoxy-D-ribose 1-phosphate ⇌ 2-Deoxy-D-ribose 5-phosphate | cytosol | 5.4.2.7 | - | -
Deoxyribose-phosphate aldolase | 2-Deoxy-D-ribose 5-phosphate → Acetaldehyde + Glyceraldehyde 3-phosphate | cytosol | 4.1.2.4 | WP_014019778.1 | -
Aldehyde dehydrogenase (acetaldehyde, NAD) | Acetaldehyde + H2O + Nicotinamide adenine dinucleotide → Acetate + 2 H+ + Nicotinamide adenine dinucleotide - reduced | cytosol | 1.2.1.5 | WP_014021920.1 or WP_014022404.1 or WP_041934523.1 | -
Aldehyde dehydrogenase (acetaldehyde, NADP) | Acetaldehyde + H2O + Nicotinamide adenine dinucleotide phosphate → Acetate + 2 H+ + Nicotinamide adenine dinucleotide phosphate - reduced | cytosol | 1.2.1.5 | WP_014021920.1 | -
L-rhamnose isomerase | L-Rhamnose ⇌ L-Rhamnulose | cytosol | 5.3.1.14 | WP_014019658.1 | -
Rhamnulokinase | ATP + L-Rhamnulose → ADP + H+ + L-Rhamnulose 1-phosphate | cytosol | 2.7.1.5 | WP_014019659.1 | -
Sucrose hydrolyzing enzyme | H2O + Sucrose → D-Fructose + D-Glucose | cytosol | 3.2.1.48 | WP_014019131.1 | -
UDPglucose 4-epimerase | UDPglucose ⇌ UDPgalactose | cytosol | 5.1.3.2 | WP_014019398.1 or WP_014019598.1 or WP_014020555.1 or WP_014020952.1 or WP_014021124.1 | -
Uridine hydrolase | H2O + Uridine → D-Ribose + Uracil | cytosol | 3.2.2.3 | WP_014021216.1 | -
Xylose isomerase | D-Xylose ⇌ D-Xylulose | cytosol | 5.3.1.5 | WP_014023036.1 | -
Xylulokinase | ATP + D-Xylulose → ADP + H+ + D-Xylulose 5-phosphate | cytosol | 2.7.1.17 | WP_014021528.1 or WP_014023037.1 | -
L-xylulokinase | ATP + L-Xylulose → ADP + H+ + L-Xylulose 5-phosphate | cytosol | 2.7.1.53 | WP_014019659.1 or WP_014021528.1 | -
L-xylulose 5-phosphate 3-epimerase | L-Xylulose 5-phosphate → L-Ribulose 5-phosphate | cytosol | 5.1.3.22 | WP_014019881.1 or WP_014021400.1 | -

Genes: WP_014018903.1, WP_014021870.1, WP_014022891.1, WP_014020825.1, WP_014019632.1, WP_014020827.1, WP_014020475.1, WP_014018541.1, WP_014021067.1, WP_014022406.1, WP_014022099.1, WP_014021920.1, WP_014022404.1, WP_041934523.1, WP_014021803.1, WP_014021841.1, WP_014020217.1, WP_014021401.1, WP_014020671.1, WP_014018987.1, WP_014019557.1, WP_014020589.1, WP_014022127.1, WP_014021216.1, WP_014022397.1, WP_014022079.1, WP_014022117.1, WP_014019778.1, WP_041935142.1, WP_014018429.1, WP_014019351.1, WP_014022843.1, WP_014018958.1, WP_014019989.1, WP_014021426.1, WP_014018123.1, WP_014022121.1, WP_014018380.1, WP_014022091.1, WP_014020440.1, WP_014019788.1, WP_014020736.1, WP_014018430.1, WP_014018966.1, WP_014019674.1, WP_014019092.1, WP_014019320.1, WP_014019838.1, WP_014018543.1, WP_014019431.1, WP_014022028.1, WP_014018767.1, WP_014019595.1, WP_014018417.1, WP_014020526.1, WP_014021839.1, WP_014022618.1, WP_014021718.1, WP_014022528.1, WP_014018278.1, WP_014018382.1, WP_014019774.1, WP_052316191.1, WP_014019191.1, WP_014020699.1, WP_014019157.1, WP_014022948.1, WP_014021215.1, WP_014021528.1, WP_014021400.1, WP_014019658.1, WP_014019659.1, WP_014019131.1, WP_014023035.1, WP_014021435.1, WP_014022120.1, WP_014019398.1, WP_014019598.1, WP_014020555.1, WP_014020952.1, WP_014021124.1, WP_014019881.1, WP_014023036.1, WP_014023037.1

Subsystem: Alternate Carbon Metabolism